Organism: Streptomyces aidingensis. Proteins placed by automatic annotation (unreviewed entries).

Sub-pathway: iminoaspartate from L-aspartate (oxidase route)
Step 1 of 1: L-aspartate oxidase (EC 1.4.3.16). Genes: SAMN05421773_11977 (A0A1I1TFW5)
  L-aspartate + O2 = iminosuccinate + H2O2 [RHEA:25876]

Sub-pathway: nicotinate D-ribonucleotide from nicotinate
Step 1 of 1: nicotinate phosphoribosyltransferase (EC 6.3.4.21). Genes: SAMN05421773_11359 (A0A1I1RL15), SAMN05421773_11637 (A0A1I1SQ74)
  5-phospho-alpha-D-ribose 1-diphosphate + nicotinate + ATP + H2O = nicotinate beta-D-ribonucleotide + ADP + phosphate + diphosphate [RHEA:36163]

Sub-pathway: quinolinate from L-kynurenine
Step 2 of 3: kynureninase (EC 3.7.1.3). Genes: kynU (SAMN05421773_110224, A0A1I1Q2E8)
  3-hydroxy-L-kynurenine + H2O = 3-hydroxyanthranilate + L-alanine + H(+) [RHEA:25143]
  L-kynurenine + H2O = anthranilate + L-alanine + H(+) [RHEA:16813]

Sub-pathway: quinolinate from iminoaspartate
Step 1 of 1: quinolinate synthase (EC 2.5.1.72). Genes: nadA (SAMN05421773_105200, A0A1I1LFL9)
  iminosuccinate + dihydroxyacetone phosphate = quinolinate + phosphate + 2 H2O + H(+) [RHEA:25888]

Sub-pathway: nicotinate D-ribonucleotide from quinolinate
Step 1 of 1: nicotinate-nucleotide diphosphorylase (carboxylating) (EC 2.4.2.19). Genes: SAMN05421773_11976 (A0A1I1TFP1)
  nicotinate beta-D-ribonucleotide + CO2 + diphosphate = quinolinate + 5-phospho-alpha-D-ribose 1-diphosphate + 2 H(+) [RHEA:12733]

Sub-pathway: deamido-NAD(+) from nicotinate D-ribonucleotide
Step 1 of 1: nicotinate-nucleotide adenylyltransferase (EC 2.7.7.18). Genes: nadD (SAMN05421773_101770, A0A1I1FRQ3)
  nicotinate beta-D-ribonucleotide + ATP + H(+) = deamido-NAD(+) + diphosphate [RHEA:22860]

Sub-pathway: NAD(+) from deamido-NAD(+) (L-Gln route)
Step 1 of 1: NAD(+) synthase (glutamine-hydrolyzing) (EC 6.3.5.1). Genes: nadE (SAMN05421773_105100, A0A1I1L9V4)
  deamido-NAD(+) + L-glutamine + ATP + H2O = L-glutamate + AMP + diphosphate + NAD(+) + H(+) [RHEA:24384]

Pathway: NAD(+) biosynthesis (cofactor biosynthesis) in Streptomyces aidingensis.
